A KEGG organism pathway
Organism: Rickettsiales endosymbiont of Stachyamoeba lipophora (Prokaryotes > Bacteria > Alphaproteobacteria > unclassified Rickettsiales)
Derived from the reference map by orthology, which does not show that the pathway is active here.

Reaction sequence 1
1) Malonyl-[acyl-carrier protein] => Malonyl-[acp] methyl ester. S-Adenosyl-L-methionine + Malonyl-[acyl-carrier protein] <=> S-Adenosyl-L-homocysteine + Malonyl-[acp] methyl ester (R09543, EC 2.1.1.197). Catalysed by malonyl-CoA O-methyltransferase: EF513_05960.
2) Malonyl-[acp] methyl ester => 3-Ketoglutaryl-[acp] methyl ester. Malonyl-[acp] methyl ester + Malonyl-[acyl-carrier protein] <=> 3-Ketoglutaryl-[acp] methyl ester + CO2 + Acyl-carrier protein (R10115, EC 2.3.1.179). Catalysed by 3-oxoacyl-[acyl-carrier-protein] synthase II: fabF (EF513_00965).
3) 3-Ketoglutaryl-[acp] methyl ester => 3-Hydroxyglutaryl-[acp] methyl ester. 3-Ketoglutaryl-[acp] methyl ester + NADPH + H+ <=> 3-Hydroxyglutaryl-[acp] methyl ester + NADP+ (R10116, EC 1.1.1.100). Catalysed by 3-oxoacyl-[acyl-carrier protein] reductase: fabG (EF513_00955), EF513_02835.
4) 3-Hydroxyglutaryl-[acp] methyl ester => Enoylglutaryl-[acp] methyl ester. 3-Hydroxyglutaryl-[acp] methyl ester <=> Enoylglutaryl-[acp] methyl ester + H2O (R10117, EC 4.2.1.59). Catalysed by 3-hydroxyacyl-[acyl-carrier-protein] dehydratase: fabZ (EF513_04365).
5) Enoylglutaryl-[acp] methyl ester => Glutaryl-[acp] methyl ester. Enoylglutaryl-[acp] methyl ester + NADPH + H+ <=> Glutaryl-[acp] methyl ester + NADP+ (R10118, EC 1.3.1.10). Catalysed by enoyl-[acyl-carrier protein] reductase I: fabI (EF513_06605).
6) Glutaryl-[acp] methyl ester => 3-Ketopimeloyl-[acp] methyl ester. Glutaryl-[acp] methyl ester + Malonyl-[acyl-carrier protein] <=> 3-Ketopimeloyl-[acp] methyl ester + CO2 + Acyl-carrier protein (R10119, EC 2.3.1.179). Catalysed by 3-oxoacyl-[acyl-carrier-protein] synthase II: fabF.
7) 3-Ketopimeloyl-[acp] methyl ester => 3-Hydroxypimeloyl-[acp] methyl ester. 3-Ketopimeloyl-[acp] methyl ester + NADPH + H+ <=> 3-Hydroxypimeloyl-[acp] methyl ester + NADP+ (R10120, EC 1.1.1.100). Catalysed by 3-oxoacyl-[acyl-carrier protein] reductase: fabG, EF513_02835.
8) 3-Hydroxypimeloyl-[acp] methyl ester => Enoylpimeloyl-[acp] methyl ester. 3-Hydroxypimeloyl-[acp] methyl ester <=> Enoylpimeloyl-[acp] methyl ester + H2O (R10121, EC 4.2.1.59). Catalysed by 3-hydroxyacyl-[acyl-carrier-protein] dehydratase: fabZ.
9) Enoylpimeloyl-[acp] methyl ester => Pimeloyl-[acyl-carrier protein] methyl ester. Enoylpimeloyl-[acp] methyl ester + NADPH + H+ <=> Pimeloyl-[acyl-carrier protein] methyl ester + NADP+ (R10122, EC 1.3.1.10). Catalysed by enoyl-[acyl-carrier protein] reductase I: fabI.
10) Pimeloyl-[acyl-carrier protein] methyl ester => Pimeloyl-[acyl-carrier protein]. Pimeloyl-[acyl-carrier protein] methyl ester + H2O <=> Pimeloyl-[acyl-carrier protein] + Methanol (R09725, EC 3.1.1.85). Catalysed by pimeloyl-[acyl-carrier protein] methyl ester esterase: EF513_05955.

Reaction sequence 2
1) Pimeloyl-[acyl-carrier protein] => 8-Amino-7-oxononanoate. Pimeloyl-[acyl-carrier protein] + L-Alanine <=> 8-Amino-7-oxononanoate + Acyl-carrier protein + CO2 (R10124, EC 2.3.1.47). Catalysed by 8-amino-7-oxononanoate synthase: EF513_05950.
2) New starting compound: Pimeloyl-CoA => 8-Amino-7-oxononanoate. Pimeloyl-CoA + L-Alanine <=> 8-Amino-7-oxononanoate + CoA + CO2 (R03210, EC 2.3.1.47). Catalysed by 8-amino-7-oxononanoate synthase: EF513_05950.
3) 8-Amino-7-oxononanoate => 7,8-Diaminononanoate. S-Adenosyl-L-methionine + 8-Amino-7-oxononanoate <=> S-Adenosyl-4-methylthio-2-oxobutanoate + 7,8-Diaminononanoate (R03231, EC 2.6.1.62). Catalysed by adenosylmethionine---8-amino-7-oxononanoate aminotransferase: bioA (EF513_05940).
4) 7,8-Diaminononanoate => Dethiobiotin. ATP + 7,8-Diaminononanoate + CO2 <=> ADP + Orthophosphate + Dethiobiotin (R03182, EC 6.3.3.3). Catalysed by dethiobiotin synthetase: bioD (EF513_05965).
5) Dethiobiotin => Biotin. Dethiobiotin + Sulfur donor + 2 S-Adenosyl-L-methionine + 2 e- + 2 H+ <=> Biotin + 2 L-Methionine + 2 5'-Deoxyadenosine (R01078, EC 2.8.1.6). Catalysed by biotin synthase: bioB (EF513_05945).

Further reactions
8-Amino-7-(carboxyamino)nonanoate => Dethiobiotin. 8-Amino-7-(carboxyamino)nonanoate + ATP <=> Dethiobiotin + ADP + Orthophosphate (R12934, EC 6.3.3.3). Catalysed by dethiobiotin synthetase: bioD.
Biotin => Biotinyl-5'-AMP. ATP + Biotin <=> Diphosphate + Biotinyl-5'-AMP (R01074, EC 6.3.4.15). Catalysed by BirA family transcriptional regulator, biotin operon repressor / biotin---[acetyl-CoA-carboxylase] ligase: EF513_05520, birA (EF513_05970).
Biotinyl-5'-AMP => Holo-[carboxylase]. Biotinyl-5'-AMP + Apo-[carboxylase] <=> AMP + Holo-[carboxylase] (R05145, EC 6.3.4.15). Catalysed by BirA family transcriptional regulator, biotin operon repressor / biotin---[acetyl-CoA-carboxylase] ligase: EF513_05520, birA.

The pathway described above: Biotin metabolism - Rickettsiales endosymbiont of Stachyamoeba lipophora
KEGG pathway ren00780
Class: Metabolism > Metabolism of cofactors and vitamins

Modules complete in this genome
Biotin biosynthesis, pimeloyl-ACP/CoA => biotin (M00123)
Pimeloyl-ACP biosynthesis, BioC-BioH pathway, malonyl-ACP => pimeloyl-ACP (M00572)
